D-glycero-D-manno-heptose 7-phosphate biosynthesis in Billgrantia montanilacus

Class: Carbohydrate biosynthesis. Proteins placed by automatic annotation (unreviewed entries).

Sub-pathway: D-glycero-alpha-D-manno-heptose 7-phosphate and D-glycero-beta-D-manno-heptose 7-phosphate from sedoheptulose 7-phosphate
Step 1 of 1: D-sedoheptulose-7-phosphate isomerase (EC 5.3.1.28). Genes: gmhA (DU505_04205, A0A368U225)
  2 D-sedoheptulose 7-phosphate = D-glycero-alpha-D-manno-heptose 7-phosphate + D-glycero-beta-D-manno-heptose 7-phosphate [RHEA:27489]
